DUMP biosynthesis in Anabarilius grahami

Class: Pyrimidine metabolism. Proteins placed by automatic annotation (unreviewed entries).

Sub-pathway: dUMP from dCTP (dUTP route)
Step 2 of 2: dUTP diphosphatase (EC 3.6.1.23). Genes: DPX16_1333 (A0A3N0Y8S7)
  dUTP + H2O = dUMP + diphosphate + H(+) [RHEA:10248]
